A KEGG organism pathway
Organism: Phormidium yuhuli (Prokaryotes > Bacteria > Cyanobacteriota > Phormidium)
Derived from the reference map by orthology, which does not show that the pathway is active here.
Only part of this genome's gene assignments is listed here.

Genes:
* apcA (NEA10_12460): allophycocyanin alpha subunit [K02092]
* apcB (NEA10_12465): allophycocyanin beta subunit [K02093]
* apcB (NEA10_06460): phycobilisome core component [K02097]
* cpcA (NEA10_07470): phycocyanin alpha chain [K02284]
* NEA10_07455: HEAT repeat domain-containing protein [K02288; EC 4.4.1.32]
* NEA10_07450: HEAT repeat domain-containing protein [K02289; EC 4.4.1.32]
* NEA10_02555: phycobiliprotein lyase [K05382]

The pathway described above: Photosynthesis - antenna proteins - Phormidium yuhuli
KEGG pathway pyh00196
Class: Metabolism > Energy metabolism

The chlorophyll-binding subunits of photosystems I and II are internal antenna light-harvesting proteins of oxygenic photosynthesis. The antenna proteins that exist in phycobilisomes in cyanobacteria and light-harvesting chlorophyll protein complexes in green plants act as peripheral antenna systems, enabling more efficient absorption of light energy.
